D-erythroascorbate biosynthesis in Catenaria anguillulae PL171

Class: Cofactor biosynthesis. Proteins placed by automatic annotation (unreviewed entries).

Other members. Genes: BCR44DRAFT_122586 (A0A1Y2HC55)
